AGORA2 Delftia acidovorans CCUG 15835: Sulfur metabolism
Organism: Delftia acidovorans CCUG 15835
14 reactions and 32 genes.

reaction | equation | compartment | EC | gene rule | PMID
ACOASL: S-Alkyl-L-cysteine S-oxide alkyl-sulfenate-lyase | S-Alkyl-L-cysteine S-oxide <-> 2-aminoacrylic acid + Alkyl sulfenate | cytosol | - | HMPREF9702_RS18425 or HMPREF9702_RS14595 or WP_016452136.1 or WP_013802177.1 or HMPREF9702_RS23490 or WP_016454426.1 | -
APSRmq: Adenosine phosphosulfate reductase (Menaquinol) | Menaquinol 8 + Phosphoadenosine phosphosulfate -> 2 H+ + Menaquinone 8 + adenosine 3,5-bismonophosphate(4-) + Sulfite | cytosol | 1.8.4.8 | 883100.3.4003_12.peg | -
SULRi: sulfite reductase (NADPH2) | 5 H+ + 3 NADPH + Sulfite -> 3 H2O + Hydrogen sulfide + 3 NADP+ | cytosol | 1.8.1.2 | 883100.3.4001_14.peg | -
TSULST: Thiosulfate thiol sulfurtransferase | 2 Reduced glutathione + thiosulfate(2-) <-> Oxidized glutathione + Hydrogen sulfide + Sulfite | cytosol | - | HMPREF9702_RS27595 or HMPREF9702_RS02255 | -
H2O2OR: thiol-containing-reductant:hydroperoxide oxidoreductase | 2 Aryl thiol + Hydroperoxide <-> H2O + alcohol + Oxidized thiol-containing reductant (R-S-S-R) | cytosol | - | WP_012207021.1 or WP_016445472.1 or WP_016447610.1 | -
MESAAOR: 2-mercaptoethanesulfonate,acetoacetate:NADP+ oxidoreductase | Acetoacetate + Coenzyme M + NADP+ <-> CO2 + NADPH + 2-(2-Oxopropylthio)ethanesulfonate | cytosol | - | WP_016451101.1 | -
MPTGPH: S-Methyl-3-phospho-1-thio-D-glycerate phosphohydrolase | H2O + S-Methyl-3-phospho-1-thio-D-glycerate <-> H+ + S-Methyl-1-thio-D-glycerate + phosphate | cytosol | - | HMPREF9702_RS12100 or WP_016451169.1 | -
SACALDACT: Sulfoacetaldehyde acetyltransferase | phosphate + Sulfoacetaldehyde -> Acetyl phosphate + H+ + Sulfite | cytosol | 2.3.3.15 | WP_016452714.1 or HMPREF9702_RS27895 | -
SADT2: Sulfate adenyltransferase | ATP + GTP + H2O + sulfate -> 5-adenylyl sulfate(2-) + GDP + phosphate + Diphosphate | cytosol | 2.7.7.4 | (HMPREF9702_RS06960 or WP_016453316.1) and (HMPREF9702_RS06955 or WP_016448348.1) | -
TAUDO: Taurine dioxygenase | 2-Oxoglutarate + O2 + Taurine -> Aminoacetaldehyde + CO2 + H+ + Sulfite + Succinate | cytosol | 1.14.11.17 | HMPREF9702_RS09470 or HMPREF9702_RS04510 | -
TCAH: thiocyanate aminohydrolase | H2O + 2 H+ + thiocyanate <-> Carbonyl sulfide + Ammonium | cytosol | - | HMPREF9702_RS06030 | -
TFMO2: FMN-dependent monooxygenase taurine | Reduced FMN + O2 + Taurine -> Aminoacetaldehyde + FMN + H2O + H+ + Sulfite | cytosol | - | HMPREF9702_RS10750 or HMPREF9702_RS06875 or WP_016453306.1 | -
PAAMOR: AMP,sulfite:thioredoxin-disulfide oxidoreductase(adenosine-5-phosphosulfate-forming) | H2O + Phosphoadenosine phosphosulfate + Reduced thioredoxin -> AMP + 2 H+ + phosphate + Sulfite + Oxidized thioredoxin | cytosol | 1.8.4.10 | HMPREF9702_RS06950 and HMPREF9702_RS06950 | -
TRDRr: Thioredoxin reductase (EC 1.8.1.9) | H+ + NADPH + Oxidized thioredoxin <-> NADP+ + Reduced thioredoxin | cytosol | 1.8.1.9 | HMPREF9702_RS06970 or HMPREF9702_RS02010 or HMPREF9702_RS06365 | -